Lipoprotein biosynthesis (diacylglyceryl transfer) in Enterococcus dispar ATCC 51266

Class: Protein modification. Proteins placed by automatic annotation (unreviewed entries).

Member: phosphatidylglycerol--prolipoprotein diacylglyceryl transferase (EC 2.5.1.145). Genes: lgt (OMK_00629, S0KQK6), lgt (OMK_01287, S1NNF1)
  L-cysteinyl-[prolipoprotein] + a 1,2-diacyl-sn-glycero-3-phospho-(1'-sn-glycerol) = an S-1,2-diacyl-sn-glyceryl-L-cysteinyl-[prolipoprotein] + sn-glycerol 1-phosphate + H(+) [RHEA:56712]
